A KEGG organism pathway
Organism: Rhodocytophaga rosea (Prokaryotes > Bacteria > Bacteroidota > Rhodocytophaga)
Projected from a reference pathway through KEGG orthologs, so not all of it need apply to this organism.

Reaction sequence 1 (genes listed for only part of it)
Step 1: GTP => Formamidopyrimidine nucleoside triphosphate. GTP + H2O <=> Formamidopyrimidine nucleoside triphosphate (R00428, EC 3.5.4.16). Catalysed by GTP cyclohydrolase IA: folE (GXP67_34170).
Step 2: Formamidopyrimidine nucleoside triphosphate => 2,5-Diaminopyrimidine nucleoside triphosphate. Formamidopyrimidine nucleoside triphosphate + H2O <=> 2,5-Diaminopyrimidine nucleoside triphosphate + Formate (R05046, EC 3.5.4.16). Catalysed by GTP cyclohydrolase IA: folE.
Step 3: 2,5-Diaminopyrimidine nucleoside triphosphate <=> 2,5-Diamino-6-(5'-triphosphoryl-3',4'-trihydroxy-2'-oxopentyl)-amino-4-oxopyrimidine (R05048, EC 3.5.4.16). Catalysed by GTP cyclohydrolase IA: folE.
Step 4: 2,5-Diamino-6-(5'-triphosphoryl-3',4'-trihydroxy-2'-oxopentyl)-amino-4-oxopyrimidine => 7,8-Dihydroneopterin 3'-triphosphate. 7,8-Dihydroneopterin 3'-triphosphate + H2O <=> 2,5-Diamino-6-(5'-triphosphoryl-3',4'-trihydroxy-2'-oxopentyl)-amino-4-oxopyrimidine (R04639, EC 3.5.4.16). Catalysed by GTP cyclohydrolase IA: folE.
Step 5: 7,8-Dihydroneopterin 3'-triphosphate => Dihydroneopterin phosphate. Reaction R04638. No gene is listed for this step.
Step 6: Dihydroneopterin phosphate => 7,8-Dihydroneopterin. Reaction R04621. No gene is listed for this step.
Alternative to steps 5-6: 7,8-Dihydroneopterin 3'-triphosphate => 7,8-Dihydroneopterin. 7,8-Dihydroneopterin 3'-triphosphate + 3 H2O <=> 7,8-Dihydroneopterin + 3 Orthophosphate (R04620, EC 3.1.3.1). Catalysed by alkaline phosphatase D: GXP67_03280, GXP67_14595, GXP67_35595.
Step 7: 7,8-Dihydroneopterin => 6-(Hydroxymethyl)-7,8-dihydropterin. 7,8-Dihydroneopterin <=> Glycolaldehyde + 6-(Hydroxymethyl)-7,8-dihydropterin (R03504, EC 4.1.2.25). Catalysed by 7,8-dihydroneopterin aldolase/epimerase/oxygenase: folB (GXP67_27290).
Step 8: 6-(Hydroxymethyl)-7,8-dihydropterin => 6-Hydroxymethyl-7,8-dihydropterin diphosphate. Reaction R03503. No gene is listed for this step.
Step 9: From the product of step 7: 6-(Hydroxymethyl)-7,8-dihydropterin => Dihydropteroate. 6-(Hydroxymethyl)-7,8-dihydropterin + 4-Aminobenzoate <=> Dihydropteroate + H2O (R03066, EC 2.5.1.15). Catalysed by dihydropteroate synthase: folP (GXP67_03820).
Step 10: From the product of step 8: 6-Hydroxymethyl-7,8-dihydropterin diphosphate => Dihydropteroate. 6-Hydroxymethyl-7,8-dihydropterin diphosphate + 4-Aminobenzoate <=> Diphosphate + Dihydropteroate (R03067, EC 2.5.1.15). Catalysed by dihydropteroate synthase: folP.
Step 11: Dihydropteroate => Dihydrofolate. ATP + Dihydropteroate + L-Glutamate <=> ADP + Orthophosphate + Dihydrofolate (R02237, EC 6.3.2.12, 6.3.2.17). Catalysed by dihydrofolate synthase / folylpolyglutamate synthase: GXP67_02290.
Step 12: Dihydrofolate <=> Tetrahydrofolate. Tetrahydrofolate + NAD+ <=> Dihydrofolate + NADH + H+ (R00936, EC 1.5.1.3). Catalysed by dihydrofolate reductase: GXP67_35425. Alternatively: Tetrahydrofolate + NADP+ <=> Dihydrofolate + NADPH + H+ (R00939, EC 1.5.1.3). Catalysed by dihydrofolate reductase: GXP67_35425.

Reaction sequence 2 (genes listed for only part of it)
Step 1: GTP => Formamidopyrimidine nucleoside triphosphate. Reaction R00428 (folE), as in step 1 of reaction sequence 1.
Step 2: Formamidopyrimidine nucleoside triphosphate => 2,5-Diaminopyrimidine nucleoside triphosphate. Reaction R05046 (folE), as in step 2 of reaction sequence 1.
Step 3: 2,5-Diaminopyrimidine nucleoside triphosphate => 2,5-Diamino-6-(5'-triphosphoryl-3',4'-trihydroxy-2'-oxopentyl)-amino-4-oxopyrimidine. Reaction R05048 (folE), as in step 3 of reaction sequence 1.
Step 4: 2,5-Diamino-6-(5'-triphosphoryl-3',4'-trihydroxy-2'-oxopentyl)-amino-4-oxopyrimidine => 7,8-Dihydroneopterin 3'-triphosphate. Reaction R04639 (folE), as in step 4 of reaction sequence 1.
Step 5: 7,8-Dihydroneopterin 3'-triphosphate => 6-Carboxy-5,6,7,8-tetrahydropterin. 7,8-Dihydroneopterin 3'-triphosphate + H2O <=> 6-Carboxy-5,6,7,8-tetrahydropterin + Acetaldehyde + Triphosphate (R09959, EC 4.1.2.50). Catalysed by 6-pyruvoyltetrahydropterin/6-carboxytetrahydropterin synthase: GXP67_10535, GXP67_34175.
Step 6: 6-Carboxy-5,6,7,8-tetrahydropterin => 7-Carboxy-7-carbaguanine. 6-Carboxy-5,6,7,8-tetrahydropterin <=> 7-Carboxy-7-carbaguanine + Ammonia (R10002, EC 4.3.99.3). Catalysed by 7-carboxy-7-deazaguanine synthase: GXP67_09140.
Step 7: 7-Carboxy-7-carbaguanine => 7-Cyano-7-carbaguanine. Reaction R09978. No gene is listed for this step.
Step 8: 7-Cyano-7-carbaguanine => 7-Aminomethyl-7-carbaguanine. Reaction R07605. No gene is listed for this step.

Further reactions
GTP => 2,5-Diamino-6-(5-phospho-D-ribosylamino)pyrimidin-4(3H)-one. GTP + 4 H2O <=> Formate + 2,5-Diamino-6-(5-phospho-D-ribosylamino)pyrimidin-4(3H)-one + 2 Orthophosphate (R00425, EC 3.5.4.25). Catalysed by GTP cyclohydrolase II: GXP67_25325; 3,4-dihydroxy 2-butanone 4-phosphate synthase / GTP cyclohydrolase II: GXP67_10600, ribB (GXP67_30460).
7,8-Dihydroneopterin 3'-triphosphate => 6-Pyruvoyltetrahydropterin. 7,8-Dihydroneopterin 3'-triphosphate <=> 6-Pyruvoyltetrahydropterin + Triphosphate (R04286, EC 4.2.3.12). Catalysed by 6-pyruvoyltetrahydropterin/6-carboxytetrahydropterin synthase: GXP67_10535, GXP67_34175.
GTP => (8S)-3',8-Cyclo-7,8-dihydroguanosine 5'-triphosphate. GTP + S-Adenosyl-L-methionine + Reduced acceptor <=> (8S)-3',8-Cyclo-7,8-dihydroguanosine 5'-triphosphate + 5'-Deoxyadenosine + L-Methionine + Acceptor (R09394, EC 4.1.99.22). Catalysed by GTP 3',8-cyclase: GXP67_08580.
Precursor Z => Molybdopterin. Precursor Z + 2 Thiocarboxy-[sulfur-carrier protein] <=> Molybdopterin + 2 Sulfur-carrier protein (R09395, EC 2.8.1.12). Catalysed by molybdopterin synthase catalytic subunit: GXP67_08600.
Adenylated molybdopterin => Molybdoenzyme molybdenum cofactor. Adenylated molybdopterin + Molybdate <=> Molybdoenzyme molybdenum cofactor + AMP + H2O (R09735, EC 2.10.1.1). Catalysed by molybdopterin molybdotransferase: GXP67_13080, GXP67_30630.
7,8-Dihydroneopterin => 7,8-Dihydroxanthopterin. 7,8-Dihydroneopterin + Oxygen <=> 7,8-Dihydroxanthopterin + Formate + Glycolaldehyde (R11037, EC 1.13.11.81). Catalysed by 7,8-dihydroneopterin aldolase/epimerase/oxygenase: folB.
7,8-Dihydroneopterin <=> 7,8-Dihydromonapterin (R11073, EC 5.1.99.8). Catalysed by 7,8-dihydroneopterin aldolase/epimerase/oxygenase: folB.
Dihydrofolate <=> Folate. Dihydrofolate + NAD+ <=> Folate + NADH + H+ (R02235, EC 1.5.1.3). Catalysed by dihydrofolate reductase: GXP67_35425.
Folate => Tetrahydrofolate. Tetrahydrofolate + 2 NAD+ <=> Folate + 2 NADH + 2 H+ (R00937, EC 1.5.1.3). Catalysed by dihydrofolate reductase: GXP67_35425.
Tetrahydrofolate <=> THF-L-glutamate. ATP + Tetrahydrofolate + L-Glutamate <=> ADP + Orthophosphate + THF-L-glutamate (R00942, EC 6.3.2.17). Catalysed by dihydrofolate synthase / folylpolyglutamate synthase: GXP67_02290.
Folate => Tetrahydrofolate. Tetrahydrofolate + 2 NADP+ <=> Folate + 2 NADPH + 2 H+ (R00940, EC 1.5.1.3). Catalysed by dihydrofolate reductase: GXP67_35425.
Dihydrofolate <=> Folate. Dihydrofolate + NADP+ <=> Folate + NADPH + H+ (R02236, EC 1.5.1.3). Catalysed by dihydrofolate reductase: GXP67_35425.
Tetrahydrobiopterin => 4a-Hydroxytetrahydrobiopterin. L-Phenylalanine + Tetrahydrobiopterin + Oxygen <=> L-Tyrosine + 4a-Hydroxytetrahydrobiopterin (R07211, EC 1.14.16.1). Catalysed by phenylalanine-4-hydroxylase: phhA (GXP67_22380).
4a-Hydroxytetrahydrobiopterin => Dihydrobiopterin. 4a-Hydroxytetrahydrobiopterin <=> Dihydrobiopterin + H2O (R04734, EC 4.2.1.96). Catalysed by 4a-hydroxytetrahydrobiopterin dehydratase: GXP67_08095.
7,8-Dihydrobiopterin => Tetrahydrobiopterin. Tetrahydrobiopterin + NADP+ <=> 7,8-Dihydrobiopterin + NADPH + H+ (R11765, EC 1.5.1.3). Catalysed by dihydrofolate reductase: GXP67_35425.
Molybdoenzyme molybdenum cofactor => Guanylyl molybdenum cofactor. Molybdoenzyme molybdenum cofactor + GTP <=> Guanylyl molybdenum cofactor + Diphosphate (R11581, EC 2.7.7.77). Catalysed by molybdenum cofactor guanylyltransferase: GXP67_09855.
Molybdoenzyme molybdenum cofactor => Cytidylyl molybdenum cofactor. Molybdoenzyme molybdenum cofactor + CTP <=> Cytidylyl molybdenum cofactor + Diphosphate (R11582, EC 2.7.7.76). Catalysed by molybdenum cofactor cytidylyltransferase: GXP67_32165.
Chorismate => 4-Amino-4-deoxychorismate. Chorismate + L-Glutamine <=> 4-Amino-4-deoxychorismate + L-Glutamate (R01716, EC 2.6.1.85). Catalysed by para-aminobenzoate synthetase component II: GXP67_24245; para-aminobenzoate synthetase component I: GXP67_27435.
4-Amino-4-deoxychorismate => 4-Aminobenzoate. 4-Amino-4-deoxychorismate <=> 4-Aminobenzoate + Pyruvate (R05553, EC 4.1.3.38). Catalysed by 4-amino-4-deoxychorismate lyase: GXP67_23890.
THF-polyglutamate <=> THF-polyglutamate. ATP + THF-polyglutamate(n) + L-Glutamate <=> ADP + Orthophosphate + THF-polyglutamate(n+1) (R04241, EC 6.3.2.17). Catalysed by dihydrofolate synthase / folylpolyglutamate synthase: GXP67_02290.

Compounds on the reference map, across all species
GTP; Tetrahydrofolate; 5-Phospho-alpha-D-ribose 1-diphosphate; 4-Hydroxybenzoate; Chorismate; Glycolaldehyde; Dihydrobiopterin; Tetrahydrobiopterin; Dihydrofolate; Folate; 4-Aminobenzoate; Sepiapterin; Dihydropteroate; 5,6,7,8-Tetrahydromethanopterin; 6-(Hydroxymethyl)-7,8-dihydropterin; 2,5-Diamino-6-(5-phospho-D-ribosylamino)pyrimidin-4(3H)-one; Pyrimidodiazepine; 7,8-Dihydrobiopterin; THF-polyglutamate; 6-Pyruvoyltetrahydropterin; 6-Lactoyl-5,6,7,8-tetrahydropterin; 6-Hydroxymethyl-7,8-dihydropterin diphosphate; 7,8-Dihydroneopterin; 7,8-Dihydroneopterin 3'-triphosphate; Formamidopyrimidine nucleoside triphosphate; 2,5-Diaminopyrimidine nucleoside triphosphate; Molybdopterin; Dihydroneopterin phosphate; Neopterin; 7,8-Dihydromethanopterin; 2,5-Diamino-6-(5'-triphosphoryl-3',4'-trihydroxy-2'-oxopentyl)-amino-4-oxopyrimidine; Biopterin; THF-L-glutamate; 4-Amino-4-deoxychorismate; 4a-Hydroxytetrahydrobiopterin; 7-Cyano-7-carbaguanine; 7-Aminomethyl-7-carbaguanine; Molybdoenzyme molybdenum cofactor; Precursor Z; Tetrahydrosarcinapterin; Adenylated molybdopterin; Guanylyl molybdenum cofactor; 6-Carboxy-5,6,7,8-tetrahydropterin; 7-Carboxy-7-carbaguanine; L-threo-Tetrahydrobiopterin; 4-(beta-D-Ribofuranosyl)aniline 5'-phosphate; N-[(7,8-Dihydropterin-6-yl)methyl]-4-(beta-D-ribofuranosyl)aniline 5'-phosphate; 7,8-Dihydroneopterin 2'-phosphate; 7,8-Dihydroneopterin 2',3'-cyclic phosphate; 5,6,7,8-Tetrahydromonapterin; 7,8-Dihydromonapterin; 7,8-Dihydroxanthopterin; 7,8-Dihydromonapterin 3'-triphosphate; 4-(beta-D-Ribofuranosyl)phenol 5'-phosphate; (8S)-3',8-Cyclo-7,8-dihydroguanosine 5'-triphosphate; Cytidylyl molybdenum cofactor; Thio-molybdenum cofactor; 6-(1'-Hydroxy-2'-oxopropyl)-tetrahydropterin

Name of this pathway: Folate biosynthesis - Rhodocytophaga rosea
KEGG pathway rhoz00790
Class: Metabolism > Metabolism of cofactors and vitamins

Related pathways
Purine metabolism; Benzoate degradation; Phenylalanine, tyrosine and tryptophan biosynthesis; One carbon pool by folate; Methane metabolism
